# Monobactam biosynthesis - Pseudoalteromonas marina
KEGG pathway pmaa00261
Organism: Pseudoalteromonas marina (Prokaryotes > Bacteria > other Gammaproteobacteria > Pseudoalteromonas)
Genes are placed on KEGG's reference pathway by orthology. The organism may not use every step.
Class: Metabolism > Biosynthesis of other secondary metabolites

## Reactions
* L-Aspartate => 4-Phospho-L-aspartate. ATP + L-Aspartate <=> ADP + 4-Phospho-L-aspartate (R00480, EC 2.7.2.4). Catalysed by aspartate kinase: CPA52_02850, CPA52_06420; bifunctional aspartokinase / homoserine dehydrogenase 1: CPA52_03395; bifunctional aspartokinase / homoserine dehydrogenase 2: CPA52_14370.
* Sulfate => Adenylyl sulfate. ATP + Sulfate <=> Diphosphate + Adenylyl sulfate (R00529, EC 2.7.7.4). Catalysed by sulfate adenylyltransferase subunit 1: CPA52_01295, CPA52_13950; sulfate adenylyltransferase subunit 2: CPA52_01300, CPA52_13960.
* Pyruvate + L-Aspartate 4-semialdehyde => (2S,4S)-4-Hydroxy-2,3,4,5-tetrahydrodipicolinate. L-Aspartate 4-semialdehyde + Pyruvate <=> (2S,4S)-4-Hydroxy-2,3,4,5-tetrahydrodipicolinate + H2O (R10147, EC 4.3.3.7). Catalysed by 4-hydroxy-tetrahydrodipicolinate synthase: CPA52_01060.
* (2S,4S)-4-Hydroxy-2,3,4,5-tetrahydrodipicolinate => 2,3,4,5-Tetrahydrodipicolinate. 2,3,4,5-Tetrahydrodipicolinate + NAD+ + H2O <=> (2S,4S)-4-Hydroxy-2,3,4,5-tetrahydrodipicolinate + NADH + H+ (R04198, EC 1.17.1.8). Catalysed by 4-hydroxy-tetrahydrodipicolinate reductase: CPA52_09665.
* (2S,4S)-4-Hydroxy-2,3,4,5-tetrahydrodipicolinate => 2,3,4,5-Tetrahydrodipicolinate. 2,3,4,5-Tetrahydrodipicolinate + NADP+ + H2O <=> (2S,4S)-4-Hydroxy-2,3,4,5-tetrahydrodipicolinate + NADPH + H+ (R04199, EC 1.17.1.8). Catalysed by 4-hydroxy-tetrahydrodipicolinate reductase: CPA52_09665.

## Other genes on the map
* CPA52_04860: aspartate-semialdehyde dehydrogenase [K00133; EC 1.2.1.11]
